MapMan bin: Carbohydrate metabolism > nucleotide sugar biosynthesis > UDP-D-glucose 4-epimerase
Species: Solanum tuberosum
Database: MapMan bin assignment (PLAZA 5.0)
Identifier: 3.13.8
Parent bin: Carbohydrate metabolism > nucleotide sugar biosynthesis

Genes assigned to this bin (3):
- LOC102580464 (UDP-glucose 4-epimerase GEPI48)
- PGSC0003DMG400012274
- STUGE51 (UDP-Glc-4-epimerase)
